Organism: Triticum dicoccoides
Source: MapMan bin assignment (PLAZA 5.0)

Alpha-type carbonic anhydrase (22):
- TRIDC7AG010230
- TRIDC7AG010250
- TRIDC7BG064200
- TRIDC4AG058460
- TRIDC7AG069770
- LOC119305658 (alpha carbonic anhydrase 7-like)
- TRIDC7AG010260
- LOC119297426 (alpha carbonic anhydrase 7-like)
- TRIDC7AG074980
- TRIDC5AG042450
- LOC119364215 (alpha carbonic anhydrase 1, chloroplastic-like)
- LOC119339073 (alpha carbonic anhydrase 7-like)
- TRIDC4AG058420
- LOC119287799 (alpha carbonic anhydrase 7-like)
- TRIDC5BG046340
- TRIDC7AG074990
- TRIDC1AG065060
- LOC119355088 (alpha carbonic anhydrase 1, chloroplastic-like)
- TRIDC5AG042470
- TRIDC1BG074300
- LOC119333631 (alpha carbonic anhydrase 7-like)
- TRIDC7AG010220

Beta-type carbonic anhydrase (9):
TRIDC3AG034450, LOC119310235, TRIDC5AG038500, LOC119268472, TRIDC3BG038850, LOC119330221, LOC119330219, TRIDC3BG038860, LOC119337475

MapMan bin: Photosynthesis > carbon dioxide-bicarbonate interconversion
Identifier: 1.5
Parent bin: Photosynthesis
Child terms with annotated genes: Photosynthesis > carbon dioxide-bicarbonate interconversion > alpha-type carbonic anhydrase (22); Photosynthesis > carbon dioxide-bicarbonate interconversion > beta-type carbonic anhydrase (9)
